A KEGG organism pathway
Organism: Atopobium sp. oral taxon 416 (Prokaryotes > Bacteria > Actinomycetota > Atopobium)
Derived from the reference map by orthology, which does not show that the pathway is active here.

Reaction sequence 1
1) Chorismate => Anthranilate. Chorismate + Ammonia <=> Anthranilate + Pyruvate + H2O (R00985, EC 4.1.3.27). Catalysed by anthranilate synthase component I: J4859_11440; anthranilate synthase component II: J4859_11435. Alternatively: Chorismate + L-Glutamine <=> Anthranilate + Pyruvate + L-Glutamate (R00986, EC 4.1.3.27). Catalysed by anthranilate synthase component I: J4859_11440; anthranilate synthase component II: J4859_11435.
2) Anthranilate <=> N-(5-Phospho-D-ribosyl)anthranilate. N-(5-Phospho-D-ribosyl)anthranilate + Diphosphate <=> Anthranilate + 5-Phospho-alpha-D-ribose 1-diphosphate (R01073, EC 2.4.2.18). Catalysed by anthranilate phosphoribosyltransferase: trpD (J4859_11430).
3) N-(5-Phospho-D-ribosyl)anthranilate <=> 1-(2-Carboxyphenylamino)-1-deoxy-D-ribulose 5-phosphate (R03509, EC 5.3.1.24). Catalysed by phosphoribosylanthranilate isomerase: J4859_11420.
4) 1-(2-Carboxyphenylamino)-1-deoxy-D-ribulose 5-phosphate <=> Indoleglycerol phosphate. 1-(2-Carboxyphenylamino)-1-deoxy-D-ribulose 5-phosphate <=> Indoleglycerol phosphate + CO2 + H2O (R03508, EC 4.1.1.48). Catalysed by indole-3-glycerol phosphate synthase: trpC (J4859_11425).
5) Indoleglycerol phosphate <=> L-Tryptophan. L-Serine + Indoleglycerol phosphate <=> L-Tryptophan + D-Glyceraldehyde 3-phosphate + H2O (R02722, EC 4.2.1.20). Catalysed by tryptophan synthase alpha chain: J4859_11410; tryptophan synthase beta chain: trpB (J4859_11415).

Reaction sequence 2 (genes listed for only part of it)
1) Phosphoenolpyruvate + D-Erythrose 4-phosphate => 2-Dehydro-3-deoxy-D-arabino-heptonate 7-phosphate. Phosphoenolpyruvate + D-Erythrose 4-phosphate + H2O <=> 2-Dehydro-3-deoxy-D-arabino-heptonate 7-phosphate + Orthophosphate (R01826, EC 2.5.1.54). Catalysed by 3-deoxy-7-phosphoheptulonate synthase: J4859_07120; 3-deoxy-7-phosphoheptulonate synthase: J4859_09610.
2) 2-Dehydro-3-deoxy-D-arabino-heptonate 7-phosphate => 3-Dehydroquinate. 2-Dehydro-3-deoxy-D-arabino-heptonate 7-phosphate <=> 3-Dehydroquinate + Orthophosphate (R03083, EC 4.2.3.4). Catalysed by 3-dehydroquinate synthase: aroB (J4859_09620).
3) 3-Dehydroquinate <=> 3-Dehydroshikimate. 3-Dehydroquinate <=> 3-Dehydroshikimate + H2O (R03084, EC 4.2.1.10). Catalysed by 3-dehydroquinate dehydratase II: J4859_09650.
4) 3-Dehydroshikimate <=> Shikimate. Reaction R02413. No gene is listed for this step.
5) Shikimate => Shikimate 3-phosphate. ATP + Shikimate <=> ADP + Shikimate 3-phosphate (R02412, EC 2.7.1.71). Catalysed by shikimate kinase: J4859_06635.
6) Shikimate 3-phosphate <=> 5-O-(1-Carboxyvinyl)-3-phosphoshikimate. Phosphoenolpyruvate + Shikimate 3-phosphate <=> Orthophosphate + 5-O-(1-Carboxyvinyl)-3-phosphoshikimate (R03460, EC 2.5.1.19). Catalysed by 3-phosphoshikimate 1-carboxyvinyltransferase: aroA (J4859_09625).
7) 5-O-(1-Carboxyvinyl)-3-phosphoshikimate => Chorismate. 5-O-(1-Carboxyvinyl)-3-phosphoshikimate <=> Chorismate + Orthophosphate (R01714, EC 4.2.3.5). Catalysed by chorismate synthase: aroC (J4859_09630).

Reaction sequence 3
1) Chorismate <=> Prephenate (R01715, EC 5.4.99.5). Catalysed by chorismate mutase / prephenate dehydratase: J4859_09635.
2) Prephenate <=> 3-(4-Hydroxyphenyl)pyruvate. Prephenate + NAD+ <=> 3-(4-Hydroxyphenyl)pyruvate + CO2 + NADH + H+ (R01728, EC 1.3.1.12). Catalysed by prephenate dehydrogenase: J4859_09615.
3) 3-(4-Hydroxyphenyl)pyruvate <=> L-Tyrosine. L-Tyrosine + 2-Oxoglutarate <=> 3-(4-Hydroxyphenyl)pyruvate + L-Glutamate (R00734, EC 2.6.1.1, 2.6.1.9). Catalysed by histidinol-phosphate aminotransferase: hisC (J4859_11845); aspartate aminotransferase: J4859_15050.

Further reactions
- Prephenate => Phenylpyruvate. Prephenate <=> Phenylpyruvate + H2O + CO2 (R01373, EC 4.2.1.51). Catalysed by chorismate mutase / prephenate dehydratase: J4859_09635.
- Phenylpyruvate <=> L-Phenylalanine. L-Phenylalanine + 2-Oxoglutarate <=> Phenylpyruvate + L-Glutamate (R00694, EC 2.6.1.1, 2.6.1.9). Catalysed by histidinol-phosphate aminotransferase: hisC; aspartate aminotransferase: J4859_15050.
- L-Arogenate => L-Phenylalanine. L-Arogenate <=> L-Phenylalanine + H2O + CO2 (R00691, EC 4.2.1.51). Catalysed by chorismate mutase / prephenate dehydratase: J4859_09635.
- Indoleglycerol phosphate <=> Indole. Indoleglycerol phosphate <=> Indole + D-Glyceraldehyde 3-phosphate (R02340, EC 4.2.1.20). Catalysed by tryptophan synthase alpha chain: J4859_11410; tryptophan synthase beta chain: trpB.
- Indole => L-Tryptophan. L-Serine + Indole <=> L-Tryptophan + H2O (R00674, EC 4.2.1.20). Catalysed by tryptophan synthase alpha chain: J4859_11410; tryptophan synthase beta chain: trpB.

The pathway described above: Phenylalanine, tyrosine and tryptophan biosynthesis - Atopobium sp. oral taxon 416
KEGG pathway atb00400
Class: Metabolism > Amino acid metabolism

Modules complete in this genome
- Tryptophan biosynthesis, chorismate => tryptophan (M00023)
